Organism: Zea mays
Source: MapMan bin assignment (MapMan store resource 537)

Genes assigned to this bin (2):
- LOC100284959 (uvrB/uvrC motif family protein)
- Zm00001d039887

MapMan bin: Protein homeostasis > proteolysis > serine-type peptidase activities > mitochondrion Clp-type protease complex > substrate adaptor (PDIP38-like)
Identifier: 19.4.2.8.3
Parent bin: Protein homeostasis > proteolysis > serine-type peptidase activities > mitochondrion Clp-type protease complex
